# Terpenoid backbone biosynthesis - Moraxella haemolytica
KEGG pathway mhac00900
Organism: Moraxella haemolytica (Prokaryotes > Bacteria > other Gammaproteobacteria > Moraxella)
Genes are placed on KEGG's reference pathway by orthology. The organism may not use every step.
Class: Metabolism > Metabolism of terpenoids and polyketides

C5 isoprenoid biosynthesis, non-mevalonate pathway (module M00096, partly present)
1. D-Glyceraldehyde 3-phosphate + Pyruvate <=> 1-Deoxy-D-xylulose 5-phosphate. Pyruvate + D-Glyceraldehyde 3-phosphate <=> 1-Deoxy-D-xylulose 5-phosphate + CO2 (R05636, EC 2.2.1.7). Catalysed by 1-deoxy-D-xylulose-5-phosphate synthase: LU276_06945.
2. 1-Deoxy-D-xylulose 5-phosphate => 2-C-Methyl-D-erythritol 4-phosphate. 2-C-Methyl-D-erythritol 4-phosphate + NADP+ <=> 1-Deoxy-D-xylulose 5-phosphate + NADPH + H+ (R05688, EC 1.1.1.267). Catalysed by 1-deoxy-D-xylulose-5-phosphate reductoisomerase: dxr (LU276_05530).
3. 2-C-Methyl-D-erythritol 4-phosphate => 4-(Cytidine 5'-diphospho)-2-C-methyl-D-erythritol. 2-C-Methyl-D-erythritol 4-phosphate + CTP <=> 4-(Cytidine 5'-diphospho)-2-C-methyl-D-erythritol + Diphosphate (R05633, EC 2.7.7.60). Catalysed by 2-C-methyl-D-erythritol 4-phosphate cytidylyltransferase: ispD (LU276_06880).
4. 4-(Cytidine 5'-diphospho)-2-C-methyl-D-erythritol => 2-Phospho-4-(cytidine 5'-diphospho)-2-C-methyl-D-erythritol. 4-(Cytidine 5'-diphospho)-2-C-methyl-D-erythritol + ATP <=> 2-Phospho-4-(cytidine 5'-diphospho)-2-C-methyl-D-erythritol + ADP (R05634, EC 2.7.1.148). Catalysed by 4-diphosphocytidyl-2-C-methyl-D-erythritol kinase: ispE (LU276_08445).
5. 2-Phospho-4-(cytidine 5'-diphospho)-2-C-methyl-D-erythritol => 2-C-Methyl-D-erythritol 2,4-cyclodiphosphate. 2-Phospho-4-(cytidine 5'-diphospho)-2-C-methyl-D-erythritol <=> 2-C-Methyl-D-erythritol 2,4-cyclodiphosphate + CMP (R05637, EC 4.6.1.12). Catalysed by 2-C-methyl-D-erythritol 2,4-cyclodiphosphate synthase: ispF (LU276_03740).
6. 2-C-Methyl-D-erythritol 2,4-cyclodiphosphate => 1-Hydroxy-2-methyl-2-butenyl 4-diphosphate. 2-C-Methyl-D-erythritol 2,4-cyclodiphosphate + 2 Reduced ferredoxin <=> 1-Hydroxy-2-methyl-2-butenyl 4-diphosphate + H2O + 2 Oxidized ferredoxin (R08689, EC 1.17.7.1). Catalysed by (E)-4-hydroxy-3-methylbut-2-enyl-diphosphate synthase: ispG (LU276_06050). Alternatively: 1-Hydroxy-2-methyl-2-butenyl 4-diphosphate + H2O + Oxidized flavodoxin <=> 2-C-Methyl-D-erythritol 2,4-cyclodiphosphate + Reduced flavodoxin (R10859, EC 1.17.7.3). Catalysed by (E)-4-hydroxy-3-methylbut-2-enyl-diphosphate synthase: ispG.
7. 1-Hydroxy-2-methyl-2-butenyl 4-diphosphate => Isopentenyl diphosphate. 1-Hydroxy-2-methyl-2-butenyl 4-diphosphate + 2 Reduced ferredoxin + 2 H+ <=> Isopentenyl diphosphate + 2 Oxidized ferredoxin + H2O (R05884, EC 1.17.7.4). Catalysed by 4-hydroxy-3-methylbut-2-en-1-yl diphosphate reductase: ispH (LU276_03080).
8. Isopentenyl diphosphate <=> Dimethylallyl diphosphate. Reaction R01123. No gene is listed for this step.

C10-C20 isoprenoid biosynthesis, bacteria (module M00364, partly present)
1. Dimethylallyl diphosphate + Isopentenyl diphosphate => Geranyl diphosphate. Dimethylallyl diphosphate + Isopentenyl diphosphate <=> Diphosphate + Geranyl diphosphate (R01658, EC 2.5.1.1). Catalysed by farnesyl diphosphate synthase: LU276_08035.
2. Geranyl diphosphate + Isopentenyl diphosphate => trans,trans-Farnesyl diphosphate. Geranyl diphosphate + Isopentenyl diphosphate <=> Diphosphate + trans,trans-Farnesyl diphosphate (R02003, EC 2.5.1.10). Catalysed by farnesyl diphosphate synthase: LU276_08035.
3. trans,trans-Farnesyl diphosphate + Isopentenyl diphosphate => Geranylgeranyl diphosphate. Reaction R02061. No gene is listed for this step.

Further reactions
- Acetyl-CoA <=> Acetoacetyl-CoA. 2 Acetyl-CoA <=> CoA + Acetoacetyl-CoA (R00238, EC 2.3.1.9). Catalysed by acetyl-CoA C-acetyltransferase: LU276_03300.
- 1-Hydroxy-2-methyl-2-butenyl 4-diphosphate => Dimethylallyl diphosphate. Dimethylallyl diphosphate + 2 Oxidized ferredoxin + H2O <=> 1-Hydroxy-2-methyl-2-butenyl 4-diphosphate + 2 Reduced ferredoxin + 2 H+ (R08210, EC 1.17.7.4). Catalysed by 4-hydroxy-3-methylbut-2-en-1-yl diphosphate reductase: ispH.
- trans,trans-Farnesyl diphosphate => di-trans,poly-cis-Undecaprenyl diphosphate. trans,trans-Farnesyl diphosphate + 8 Isopentenyl diphosphate <=> di-trans,poly-cis-Undecaprenyl diphosphate + 8 Diphosphate (R06447, EC 2.5.1.31). Catalysed by undecaprenyl diphosphate synthase: uppS (LU276_05545).
- trans,trans-Farnesyl diphosphate => all-trans-Octaprenyl diphosphate. trans,trans-Farnesyl diphosphate + 5 Isopentenyl diphosphate <=> all-trans-Octaprenyl diphosphate + 5 Diphosphate (R09248, EC 2.5.1.90). Catalysed by octaprenyl-diphosphate synthase: LU276_05980.
